RBMXL3
Organism: Homo sapiens

Predicted complexes listed under this subunit:
WDR27, RBMXL3, ADAM18 [hu.MAP3]